# D-Amino acid metabolism - Ferriphaselus amnicola
KEGG pathway fam00470
Organism: Ferriphaselus amnicola (Prokaryotes > Bacteria > Betaproteobacteria > Ferriphaselus)
Projected from a reference pathway through KEGG orthologs, so not all of it need apply to this organism.
Only part of this genome's gene assignments is listed here.
Class: Metabolism > Metabolism of other amino acids

[Reactions]
  cis-4-Hydroxy-D-proline => 1-Pyrroline-4-hydroxy-2-carboxylate. cis-4-Hydroxy-D-proline + Oxygen <=> 1-Pyrroline-4-hydroxy-2-carboxylate + Hydrogen peroxide (R04221, EC 1.4.3.3). Catalysed by D-amino-acid oxidase: OYT1_ch1919.
  D-Ornithine => 5-Amino-2-oxopentanoic acid. D-Ornithine + H2O + Oxygen <=> 5-Amino-2-oxopentanoic acid + Ammonia + Hydrogen peroxide (R02457, EC 1.4.3.3). Catalysed by D-amino-acid oxidase: OYT1_ch1919.
  D-Ornithine <=> 5-Amino-2-oxopentanoic acid. D-Ornithine + 2-Oxo acid <=> 5-Amino-2-oxopentanoic acid + D-Amino acid (R02459, EC 2.6.1.21). Catalysed by D-alanine transaminase: OYT1_ch0006.
  D-Arginine => 5-Guanidino-2-oxopentanoate. D-Arginine + H2O + Oxygen <=> 5-Guanidino-2-oxopentanoate + Ammonia + Hydrogen peroxide (R02923, EC 1.4.3.3). Catalysed by D-amino-acid oxidase: OYT1_ch1919.
  D-Arginine <=> 5-Guanidino-2-oxopentanoate. D-Arginine + 2-Oxo acid <=> 5-Guanidino-2-oxopentanoate + D-Amino acid (R02924, EC 2.6.1.21). Catalysed by D-alanine transaminase: OYT1_ch0006.
  D-Alanine <=> Pyruvate. D-Alanine + 2-Oxoglutarate <=> Pyruvate + D-Glutamate (R01148, EC 2.6.1.21). Catalysed by D-alanine transaminase: OYT1_ch0006.
  D-Alanine <=> Pyruvate. D-Amino acid + Pyruvate <=> 2-Oxo acid + D-Alanine (R01344, EC 2.6.1.21). Catalysed by D-alanine transaminase: OYT1_ch0006.
  D-Phenylalanine <=> Phenylpyruvate. D-Phenylalanine + 2-Oxoglutarate <=> Phenylpyruvate + D-Glutamate (R01582, EC 2.6.1.21). Catalysed by D-alanine transaminase: OYT1_ch0006.
  D-Proline => 1-Pyrroline-2-carboxylate. D-Proline + Oxygen <=> 1-Pyrroline-2-carboxylate + Hydrogen peroxide (R02894, EC 1.4.3.3). Catalysed by D-amino-acid oxidase: OYT1_ch1919.
  D-Lysine => 6-Amino-2-oxohexanoate. D-Lysine + 2-Oxo acid <=> 6-Amino-2-oxohexanoate + D-Amino acid (R02851, EC 2.6.1.21). Catalysed by D-alanine transaminase: OYT1_ch0006.
